7,8-dihydroneopterin triphosphate biosynthesis in Paramaledivibacter caminithermalis DSM 15212

Class: Cofactor biosynthesis. Proteins placed by automatic annotation (unreviewed entries).

Sub-pathway: 7,8-dihydroneopterin triphosphate from GTP
Step 1 of 1: GTP cyclohydrolase I (EC 3.5.4.16). Genes: folE (SAMN02745912_01816, A0A1M6NPU2), folE (SAMN02745912_02798, A0A1M6R0C6)
  GTP + H2O = 7,8-dihydroneopterin 3'-triphosphate + formate + H(+) [RHEA:17473]
